2-deoxy-D-ribose 1-phosphate degradation in Calonectris borealis

Class: Carbohydrate degradation. Proteins placed by automatic annotation (unreviewed entries).

Sub-pathway: D-glyceraldehyde 3-phosphate and acetaldehyde from 2-deoxy-alpha-D-ribose 1-phosphate
Step 2 of 2: deoxyribose-phosphate aldolase (EC 4.1.2.4). Genes: Dera (CALBOR_R06625, A0A7L3Y058)
  2-deoxy-D-ribose 5-phosphate = D-glyceraldehyde 3-phosphate + acetaldehyde [RHEA:12821]
